Carnitine metabolism in Streptomyces alboflavus

Class: Amine and polyamine metabolism. Proteins placed by automatic annotation (unreviewed entries).

Member: carnitine 3-dehydrogenase (EC 1.1.1.108). Genes: lcdH (SMD44_07202, A0A1Z1WMX6)
  carnitine + NAD(+) = 3-dehydrocarnitine + NADH + H(+) [RHEA:19265]
